AGORA2 Clostridium acetobutylicum ATCC 824: Pyrimidine catabolism
Organism: Clostridium acetobutylicum ATCC 824
16 reactions and 15 genes.

1. dCMP deaminase irreversible (DCMPDAi)
   dCMP + Water + proton → dUMP + Ammonium  (cytosol)
   Genes: g.602.peg.2218

2. 5-Nucleotidase (dUMP) (NTD1), EC 3.1.3.5, 3.1.3.89
   dUMP + Water → Deoxyuridine + hydrogenphosphate  (cytosol)
   Genes: g.602.peg.1804 or g.602.peg.3866

3. dCTP aminohydrolase (dUMP-forming) (DCTPAH)
   dCTP + 2 Water → dUMP + Ammonium + Diphosphate  (cytosol)
   Genes: g.602.peg.962 or g.602.peg.1004

4. NAD dependent dihydoorotic acid dehydrogenase (DHORDnad)
   (S)-dihydroorotate + Nicotinamide adenine dinucleotide → proton + Nicotinamide adenine dinucleotide - reduced + Orotate  (cytosol)
   Genes: 272562.8.2839_11.peg or 272562.8.2840_10.peg

5. Dihydropyrimidinase (5, 6-Dihydrouracil) (DHPM1), EC 3.5.2.2
   5,6-dihydrouracil + Water → N-carbamoyl-beta-alaninate + proton  (cytosol)
   Genes: g.602.peg.3269

6. Dihydropyrimidinase (Dihydrothymine) (DHPM2), EC 3.5.2.2
   5,6-dihydrothymine + Water → 3-Ureidoisobutyrate + proton  (cytosol)
   Genes: g.602.peg.3269

7. DUTP Diphosphatase (DUTPDP), EC 3.6.1.-, 3.6.1.23, 3.6.1.9
   dUTP + Water → dUMP + proton + Diphosphate  (cytosol)
   Genes: (g.602.peg.204 or g.602.peg.350) or (g.602.peg.3506 or g.602.peg.41)

8. 5-Nucleotidase (dCMP) (NTD3), EC 3.1.3.5, 3.1.3.89
   dCMP + Water → Deoxycytidine + hydrogenphosphate  (cytosol)
   Genes: g.602.peg.1804 or g.602.peg.3866

9. Deoxycytidine Deaminase (DCYTD), EC 3.5.4.5
   Deoxycytidine + Water + proton → Deoxyuridine + Ammonium  (cytosol)
   Genes: (g.602.peg.1004 or g.602.peg.962) or g.602.peg.1874

10. 5-Nucleotidase (CMP) (NTD4), EC 3.1.3.5, 3.1.3.91
   CMP + Water → Cytidine + hydrogenphosphate  (cytosol)
   Genes: g.602.peg.1804 or g.602.peg.3866

11. Cytidine Deaminase (CYTD), EC 3.5.4.5
   Cytidine + Water + proton → Ammonium + Uridine  (cytosol)
   Genes: (g.602.peg.962 or g.602.peg.1004) or g.602.peg.1874

12. Pyrimidine-Nucleoside Phosphorylase (Uracil) (PYNP2r), EC 2.4.2.2, 2.4.2.3
   hydrogenphosphate + Uridine ⇌ alpha-D-Ribose 1-phosphate + uracil  (cytosol)
   Genes: g.602.peg.353

13. pyrimidine nucleoside phosphorylase cytosine (PYNP1r), EC 2.4.2.2
   cytosine + alpha-D-Ribose 1-phosphate ⇌ Cytidine + hydrogenphosphate  (cytosol)
   Genes: g.602.peg.353

14. 5-Nucleotidase (dTMP) (NTD5), EC 3.1.3.35, 3.1.3.5, 3.1.3.89
   dTMP + Water → hydrogenphosphate + Thymidine  (cytosol)
   Genes: g.602.peg.3866 or g.602.peg.1804

15. P1,P4-Bis(5-nucleosyl)-tetraphosphate nucleotidohydrolase (UP4GH), EC 3.6.1.17
   Water + P1,P4-Bis(5-uridyl) tetraphosphate; UppppU ⇌ 2 proton + UMP + UTP  (cytosol)
   Genes: g.602.peg.829

16. 5-Nucleotidase (UMP) (NTD2), EC 3.1.3.5
   Water + UMP → hydrogenphosphate + Uridine  (cytosol)
   Genes: g.602.peg.3866 or g.602.peg.1804